Hydrogen sulfide biosynthesis in Acinetobacter silvestris

Class: Sulfur metabolism. Proteins placed by automatic annotation (unreviewed entries).

Sub-pathway: sulfite from sulfate
Step 1 of 3: sulfate adenylyltransferase (EC 2.7.7.4). Genes: cysN (B9T28_08605, A0A1Y3CFV6), cysD (B9T28_08610, A0A1Y3CHW7)
  sulfate + ATP + H(+) = adenosine 5'-phosphosulfate + diphosphate [RHEA:18133]
